kmar (Kluyveromyces_marxianus-GEM): Transporters pathway (part 9 of 9)
Organism: Kluyveromyces marxianus
691 reactions and 285 genes.

- ATP [cytoplasm] + H2O [cytoplasm] + Thioredoxin disulfide [cytoplasm] -> Thioredoxin disulfide [extracellular] + Orthophosphate [cytoplasm] + ADP [cytoplasm]. T02494 0 0 32 0 0 C7 (1.0ATP(CYTO)+1.0H2O(CYTO)+1.0Thioredoxindisulfide(CYTO)=>1.0Orthophosphate(CYTO)+1.0ADP(CYTO)+1.0Thioredoxindisulfide(EXTR)), encoded by COBRAProtein867 or COBRAProtein868 or COBRAProtein858 or COBRAProtein864 or COBRAProtein537 or COBRAProtein872 or COBRAProtein361 or COBRAProtein876 or COBRAProtein880 or COBRAProtein885 or COBRAProtein221 or COBRAProtein894 or COBRAProtein167 or COBRAProtein899 or COBRAProtein147 or COBRAProtein522 or COBRAProtein456 or COBRAProtein890 or COBRAProtein911.
- Thioredoxin disulfide [extracellular] + ATP [extracellular] + H2O [extracellular] -> Orthophosphate [extracellular] + ADP [extracellular] + Thioredoxin disulfide [cytoplasm]. T02494 0 0 32 0 0 C9 (1.0ATP(EXTR)+1.0H2O(EXTR)+1.0Thioredoxindisulfide(EXTR)=>1.0Orthophosphate(EXTR)+1.0ADP(EXTR)+1.0Thioredoxindisulfide(CYTO)), encoded by COBRAProtein867 or COBRAProtein858 or COBRAProtein864 or COBRAProtein537 or COBRAProtein872 or COBRAProtein361 or COBRAProtein876 or COBRAProtein880 or COBRAProtein885 or COBRAProtein221 or COBRAProtein894 or COBRAProtein167 or COBRAProtein899 or COBRAProtein147 or COBRAProtein522 or COBRAProtein456 or COBRAProtein890 or COBRAProtein911.
- Thioredoxin disulfide [cytoplasm] -> Thioredoxin disulfide [mitochondrion]. T02961 32 C4 (1.0Thioredoxindisulfide(CYTO)=>1.0Thioredoxindisulfide(MITO)), encoded by COBRAProtein625.
- Thioredoxin disulfide [mitochondrion] + ATP [mitochondrion] + H2O [mitochondrion] -> ADP [mitochondrion] + Orthophosphate [mitochondrion] + Thioredoxin disulfide [cytoplasm]. T02494 0 0 32 0 0 C4 (1.0ATP(MITO)+1.0H2O(MITO)+1.0Thioredoxindisulfide(MITO)=>1.0Orthophosphate(MITO)+1.0ADP(MITO)+1.0Thioredoxindisulfide(CYTO)), encoded by COBRAProtein867 or COBRAProtein868 or COBRAProtein858 or COBRAProtein864 or COBRAProtein537 or COBRAProtein872 or COBRAProtein361 or COBRAProtein876 or COBRAProtein880 or COBRAProtein885 or COBRAProtein221 or COBRAProtein894 or COBRAProtein167 or COBRAProtein899 or COBRAProtein147 or COBRAProtein522 or COBRAProtein456 or COBRAProtein890 or COBRAProtein911.
- Thioredoxin disulfide [cytoplasm] -> Thioredoxin disulfide [extracellular]. T02059 32 C7 (1.0Thioredoxindisulfide(CYTO)=>1.0Thioredoxindisulfide(EXTR)), encoded by COBRAProtein223.
- Thioredoxin disulfide [cytoplasm] <-> Thioredoxin disulfide [extracellular]. T00131 32 C7 (1.0Thioredoxindisulfide(CYTO)<=>1.0Thioredoxindisulfide(EXTR)), encoded by COBRAProtein496 or COBRAProtein888 or COBRAProtein889 or COBRAProtein323.
- Thioredoxin disulfide [extracellular] + ATP [cytoplasm] + H2O [cytoplasm] -> Orthophosphate [cytoplasm] + ADP [cytoplasm] + Thioredoxin disulfide [cytoplasm]. T02958 0 0 32 0 0 C7 (1.0ATP(CYTO)+1.0H2O(CYTO)+1.0Thioredoxindisulfide(EXTR)=>1.0Orthophosphate(CYTO)+1.0ADP(CYTO)+1.0Thioredoxindisulfide(CYTO)), encoded by COBRAProtein46 or COBRAProtein497 or COBRAProtein740 or COBRAProtein902.
- ATP [mitochondrion] + H2O [mitochondrion] + Thioredoxin disulfide [cytoplasm] -> Thioredoxin disulfide [mitochondrion] + ADP [mitochondrion] + Orthophosphate [mitochondrion]. T02958 0 0 32 0 0 C4 (1.0ATP(MITO)+1.0H2O(MITO)+1.0Thioredoxindisulfide(CYTO)=>1.0Orthophosphate(MITO)+1.0ADP(MITO)+1.0Thioredoxindisulfide(MITO)), encoded by COBRAProtein46 or COBRAProtein497 or COBRAProtein740 or COBRAProtein902.
- Thioredoxin disulfide [mitochondrion] -> Thioredoxin disulfide [cytoplasm]. T02059 32 C4 (1.0Thioredoxindisulfide(MITO)=>1.0Thioredoxindisulfide(CYTO)), encoded by COBRAProtein223.
- beta-D-Glucose 6-phosphate [extracellular] + Orthophosphate [cytoplasm] <-> Orthophosphate [extracellular] + beta-D-Glucose 6-phosphate [cytoplasm]. T00734 C7 (1.0beta-D-Glucose6-phosphate(EXTR)+1.0Orthophosphate(CYTO)<=>1.0beta-D-Glucose6-phosphate(CYTO)+1.0Orthophosphate(EXTR)), encoded by COBRAProtein548 or COBRAProtein206 or COBRAProtein188.
- beta-D-Glucose 6-phosphate [cytoplasm] <-> beta-D-Glucose 6-phosphate [extracellular]. T00016 594 C9 (1.0beta-D-Glucose6-phosphate(CYTO)<=>1.0beta-D-Glucose6-phosphate(EXTR)), encoded by COBRAProtein128 or COBRAProtein226 or COBRAProtein264 or COBRAProtein552 or COBRAProtein599 or COBRAProtein831 or COBRAProtein613.
- Glycine [cytoplasm] -> Glycine [extracellular]. T00129 14 C7 (1.0Glycine(CYTO)=>1.0Glycine(EXTR)), encoded by COBRAProtein856 or COBRAProtein93 or COBRAProtein812 or COBRAProtein736 or COBRAProtein122 or COBRAProtein432.
- Glycine [extracellular] + ATP [cytoplasm] + H2O [cytoplasm] -> Glycine [cytoplasm] + Orthophosphate [cytoplasm] + ADP [cytoplasm]. T02699 0 0 2391 0 0 C7 (1.0ATP(CYTO)+1.0H2O(CYTO)+1.0Glycine(EXTR)=>1.0Orthophosphate(CYTO)+1.0ADP(CYTO)+1.0Glycine(CYTO)), encoded by COBRAProtein111 or COBRAProtein113 or COBRAProtein448 or COBRAProtein449.
- Glycine [cytoplasm] + ATP [cytoplasm] + H2O [cytoplasm] -> Glycine [extracellular] + Orthophosphate [cytoplasm] + ADP [cytoplasm]. T02578 0 0 2391 0 0 C7 (1.0ATP(CYTO)+1.0H2O(CYTO)+1.0Glycine(CYTO)=>1.0Orthophosphate(CYTO)+1.0ADP(CYTO)+1.0Glycine(EXTR)), encoded by COBRAProtein230 or COBRAProtein111 or COBRAProtein113 or COBRAProtein448 or COBRAProtein449.
- Glycine [extracellular] + H+ [extracellular] -> H+ [cytoplasm] + Glycine [cytoplasm]. T00896 C7 (1.0Glycine(EXTR)+1.0H+(EXTR)=>1.0Glycine(CYTO)+1.0H+(CYTO)), encoded by COBRAProtein61 or COBRAProtein12 or COBRAProtein63 or COBRAProtein94 or COBRAProtein426 or COBRAProtein543 or COBRAProtein783 or COBRAProtein12 or COBRAProtein63 or COBRAProtein94 or COBRAProtein426 or COBRAProtein543 or COBRAProtein783 or COBRAProtein12 or COBRAProtein63 or COBRAProtein94 or COBRAProtein426 or COBRAProtein543 or COBRAProtein783 or COBRAProtein12 or COBRAProtein63 or COBRAProtein94 or COBRAProtein426 or COBRAProtein543 or COBRAProtein783 or COBRAProtein1 or COBRAProtein283 or COBRAProtein606 or COBRAProtein63 or COBRAProtein94 or COBRAProtein543 or COBRAProtein783 or COBRAProtein347 or COBRAProtein290 or COBRAProtein637 or COBRAProtein12 or COBRAProtein63 or COBRAProtein426 or COBRAProtein514 or COBRAProtein783 or COBRAProtein18 or COBRAProtein19 or COBRAProtein20 or COBRAProtein19 or COBRAProtein20 or COBRAProtein762 or COBRAProtein811 or COBRAProtein367 or COBRAProtein735 or COBRAProtein591 or COBRAProtein842 or COBRAProtein722 or COBRAProtein794 or COBRAProtein759 or COBRAProtein773 or COBRAProtein774 or COBRAProtein762 or COBRAProtein759 or COBRAProtein773 or COBRAProtein774 or COBRAProtein618 or COBRAProtein759 or COBRAProtein773 or COBRAProtein774 or COBRAProtein12 or COBRAProtein426 or COBRAProtein514 or COBRAProtein703 or COBRAProtein703 or COBRAProtein290 or COBRAProtein637 or COBRAProtein912.
- H+ [extracellular] + Glycine [cytoplasm] <-> Glycine [extracellular] + H+ [cytoplasm]. T00714 2391 0 C7 (1.0Glycine(CYTO)+1.0H+(EXTR)<=>1.0Glycine(EXTR)+1.0H+(CYTO)), encoded by COBRAProtein528 or COBRAProtein4 or COBRAProtein544 or COBRAProtein300 or COBRAProtein284 or COBRAProtein504 or COBRAProtein704 or COBRAProtein854 or COBRAProtein3 or COBRAProtein5 or COBRAProtein91 or COBRAProtein336 or COBRAProtein416 or COBRAProtein503 or COBRAProtein561 or COBRAProtein892 or COBRAProtein842 or COBRAProtein238 or COBRAProtein788 or COBRAProtein896 or COBRAProtein141 or COBRAProtein802 or COBRAProtein213 or COBRAProtein173 or COBRAProtein415 or COBRAProtein528 or COBRAProtein418.
- D-Gluconic acid [cytoplasm] <-> D-Gluconic acid [extracellular]. T00016 2683 C9 (1.0D-Gluconicacid(CYTO)<=>1.0D-Gluconicacid(EXTR)), encoded by COBRAProtein128 or COBRAProtein226 or COBRAProtein264 or COBRAProtein552 or COBRAProtein599 or COBRAProtein831 or COBRAProtein613.
- H+ [extracellular] + D-Gluconic acid [extracellular] <-> H+ [cytoplasm] + D-Gluconic acid [cytoplasm]. T00166 C7 (1.0D-Gluconicacid(EXTR)+1.0H+(EXTR)<=>1.0D-Gluconicacid(CYTO)+1.0H+(CYTO)), encoded by COBRAProtein791 or COBRAProtein96 or COBRAProtein97 or COBRAProtein98 or COBRAProtein511 or COBRAProtein382 or COBRAProtein860 or COBRAProtein813 or COBRAProtein882 or COBRAProtein883 or COBRAProtein712 or COBRAProtein893 or COBRAProtein705 or COBRAProtein254 or COBRAProtein245 or COBRAProtein721 or COBRAProtein898 or COBRAProtein568 or COBRAProtein569 or COBRAProtein570 or COBRAProtein571 or COBRAProtein835 or COBRAProtein903 or COBRAProtein693 or COBRAProtein216 or COBRAProtein632 or COBRAProtein281 or COBRAProtein286 or COBRAProtein403 or COBRAProtein772 or COBRAProtein568 or COBRAProtein569 or COBRAProtein570 or COBRAProtein571 or COBRAProtein572 or COBRAProtein835.
- 4-Hydroxy-2-quinolinecarboxylic acid [extracellular] + ATP [cytoplasm] + H2O [cytoplasm] -> 4-Hydroxy-2-quinolinecarboxylic acid [cytoplasm] + Orthophosphate [cytoplasm] + ADP [cytoplasm]. T02699 0 0 157 0 0 C7 (1.0ATP(CYTO)+1.0H2O(CYTO)+1.04-Hydroxy-2-quinolinecarboxylicacid(EXTR)=>1.0Orthophosphate(CYTO)+1.0ADP(CYTO)+1.04-Hydroxy-2-quinolinecarboxylicacid(CYTO)), encoded by COBRAProtein111 or COBRAProtein113 or COBRAProtein448 or COBRAProtein449.
- H+ [extracellular] + 4-Hydroxy-2-quinolinecarboxylic acid [cytoplasm] <-> 4-Hydroxy-2-quinolinecarboxylic acid [extracellular] + H+ [cytoplasm]. T00714 157 0 C7 (1.04-Hydroxy-2-quinolinecarboxylicacid(CYTO)+1.0H+(EXTR)<=>1.04-Hydroxy-2-quinolinecarboxylicacid(EXTR)+1.0H+(CYTO)), encoded by COBRAProtein528 or COBRAProtein4 or COBRAProtein544 or COBRAProtein284 or COBRAProtein504 or COBRAProtein704 or COBRAProtein854 or COBRAProtein3 or COBRAProtein5 or COBRAProtein91 or COBRAProtein336 or COBRAProtein416 or COBRAProtein503 or COBRAProtein561 or COBRAProtein892 or COBRAProtein238 or COBRAProtein788 or COBRAProtein896 or COBRAProtein141 or COBRAProtein802 or COBRAProtein173 or COBRAProtein415 or COBRAProtein528 or COBRAProtein418.
- 4-Hydroxy-2-quinolinecarboxylic acid [cytoplasm] + ATP [cytoplasm] + H2O [cytoplasm] -> 4-Hydroxy-2-quinolinecarboxylic acid [extracellular] + Orthophosphate [cytoplasm] + ADP [cytoplasm]. T02578 0 0 157 0 0 C7 (1.0ATP(CYTO)+1.0H2O(CYTO)+1.04-Hydroxy-2-quinolinecarboxylicacid(CYTO)=>1.0Orthophosphate(CYTO)+1.0ADP(CYTO)+1.04-Hydroxy-2-quinolinecarboxylicacid(EXTR)), encoded by COBRAProtein230 or COBRAProtein111 or COBRAProtein113 or COBRAProtein448 or COBRAProtein449.
- Phosphatidylethanolamine [extracellular] + ATP [cytoplasm] + H2O [cytoplasm] -> Phosphatidylethanolamine [cytoplasm] + Orthophosphate [cytoplasm] + ADP [cytoplasm]. T02993 C7 (1.0Phosphatidylethanolamine(EXTR)+1.0ATP(CYTO)+1.0H2O(CYTO)=>1.0Phosphatidylethanolamine(CYTO)+1.0Orthophosphate(CYTO)+1.0ADP(CYTO)), encoded by COBRAProtein339 or COBRAProtein256 or COBRAProtein525 or COBRAProtein731.
- Phosphatidylethanolamine [cytoplasm] + ATP [cytoplasm] + H2O [cytoplasm] -> Phosphatidylethanolamine [extracellular] + Orthophosphate [cytoplasm] + ADP [cytoplasm]. T02790 2274 0 0 0 0 C7 (1.0Phosphatidylethanolamine(CYTO)+1.0ATP(CYTO)+1.0H2O(CYTO)=>1.0Phosphatidylethanolamine(EXTR)+1.0Orthophosphate(CYTO)+1.0ADP(CYTO)), encoded by COBRAProtein256 or COBRAProtein525 or COBRAProtein118 or COBRAProtein436 or COBRAProtein731 or COBRAProtein127 or COBRAProtein295 or COBRAProtein841 or COBRAProtein118 or COBRAProtein436 or COBRAProtein556.
- Phosphatidylserine [extracellular] + ATP [cytoplasm] + H2O [cytoplasm] -> Phosphatidylserine [cytoplasm] + Orthophosphate [cytoplasm] + ADP [cytoplasm]. T02995 C7 (1.0Phosphatidylserine(EXTR)+1.0ATP(CYTO)+1.0H2O(CYTO)=>1.0Phosphatidylserine(CYTO)+1.0Orthophosphate(CYTO)+1.0ADP(CYTO)), encoded by COBRAProtein339 or COBRAProtein256 or COBRAProtein525 or COBRAProtein731.
- ATP [cytoplasm] + Phosphatidylserine [cytoplasm] + H2O [cytoplasm] -> Phosphatidylserine [extracellular] + Orthophosphate [cytoplasm] + ADP [cytoplasm]. T02790 2491 0 0 0 0 C7 (1.0Phosphatidylserine(CYTO)+1.0ATP(CYTO)+1.0H2O(CYTO)=>1.0Phosphatidylserine(EXTR)+1.0Orthophosphate(CYTO)+1.0ADP(CYTO)), encoded by COBRAProtein256 or COBRAProtein525 or COBRAProtein731 or COBRAProtein127 or COBRAProtein556.
- H+ [extracellular] + Tamoxifen N-oxide [cytoplasm] <-> Tamoxifen N-oxide [extracellular] + H+ [cytoplasm]. T00714 935 0 C7 (1.0H+(EXTR)+1.0TamoxifenN-oxide(CYTO)<=>1.0H+(CYTO)+1.0TamoxifenN-oxide(EXTR)), encoded by COBRAProtein528 or COBRAProtein4 or COBRAProtein544 or COBRAProtein284 or COBRAProtein504 or COBRAProtein704 or COBRAProtein854 or COBRAProtein3 or COBRAProtein5 or COBRAProtein91 or COBRAProtein336 or COBRAProtein416 or COBRAProtein503 or COBRAProtein561 or COBRAProtein892 or COBRAProtein238 or COBRAProtein788 or COBRAProtein896 or COBRAProtein141 or COBRAProtein802 or COBRAProtein173 or COBRAProtein415 or COBRAProtein528 or COBRAProtein418.
- Tamoxifen N-oxide [extracellular] + ATP [cytoplasm] + H2O [cytoplasm] -> Tamoxifen N-oxide [cytoplasm] + Orthophosphate [cytoplasm] + ADP [cytoplasm]. T02699 0 0 935 0 0 C7 (1.0ATP(CYTO)+1.0H2O(CYTO)+1.0TamoxifenN-oxide(EXTR)=>1.0Orthophosphate(CYTO)+1.0ADP(CYTO)+1.0TamoxifenN-oxide(CYTO)), encoded by COBRAProtein111 or COBRAProtein113 or COBRAProtein448 or COBRAProtein449.
- Tamoxifen N-oxide [cytoplasm] + ATP [cytoplasm] + H2O [cytoplasm] -> Tamoxifen N-oxide [extracellular] + Orthophosphate [cytoplasm] + ADP [cytoplasm]. T02578 0 0 935 0 0 C7 (1.0ATP(CYTO)+1.0H2O(CYTO)+1.0TamoxifenN-oxide(CYTO)=>1.0Orthophosphate(CYTO)+1.0ADP(CYTO)+1.0TamoxifenN-oxide(EXTR)), encoded by COBRAProtein230 or COBRAProtein111 or COBRAProtein113 or COBRAProtein448 or COBRAProtein449.
- 1-Phosphatidyl-D-myo-inositol [extracellular] + H+ [extracellular] <-> H+ [cytoplasm] + 1-Phosphatidyl-D-myo-inositol [cytoplasm]. T00831 1 0 C7 (1.01-Phosphatidyl-D-myo-inositol(EXTR)+1.0H+(EXTR)<=>1.01-Phosphatidyl-D-myo-inositol(CYTO)+1.0H+(CYTO)), encoded by COBRAProtein380 or COBRAProtein394 or COBRAProtein813.
- 1-Phosphatidyl-D-myo-inositol [cytoplasm] + ATP [cytoplasm] + H2O [cytoplasm] -> 1-Phosphatidyl-D-myo-inositol [extracellular] + Orthophosphate [cytoplasm] + ADP [cytoplasm]. T02790 1892 0 0 0 0 C7 (1.01-Phosphatidyl-D-myo-inositol(CYTO)+1.0ATP(CYTO)+1.0H2O(CYTO)=>1.01-Phosphatidyl-D-myo-inositol(EXTR)+1.0Orthophosphate(CYTO)+1.0ADP(CYTO)), encoded by COBRAProtein256 or COBRAProtein525 or COBRAProtein731 or COBRAProtein127 or COBRAProtein556.
- L-Threonine [extracellular] + H+ [extracellular] -> H+ [cytoplasm] + L-Threonine [cytoplasm]. T00927 C7 (1.0H+(EXTR)+1.0L-Threonine(EXTR)=>1.0H+(CYTO)+1.0L-Threonine(CYTO)), encoded by COBRAProtein61 or COBRAProtein12 or COBRAProtein63 or COBRAProtein94 or COBRAProtein426 or COBRAProtein543 or COBRAProtein783 or COBRAProtein12 or COBRAProtein63 or COBRAProtein94 or COBRAProtein426 or COBRAProtein543 or COBRAProtein783 or COBRAProtein12 or COBRAProtein63 or COBRAProtein94 or COBRAProtein426 or COBRAProtein543 or COBRAProtein783 or COBRAProtein12 or COBRAProtein63 or COBRAProtein94 or COBRAProtein426 or COBRAProtein543 or COBRAProtein783 or COBRAProtein1 or COBRAProtein283 or COBRAProtein606 or COBRAProtein63 or COBRAProtein94 or COBRAProtein543 or COBRAProtein783 or COBRAProtein347 or COBRAProtein290 or COBRAProtein637 or COBRAProtein12 or COBRAProtein63 or COBRAProtein426 or COBRAProtein514 or COBRAProtein783 or COBRAProtein18 or COBRAProtein19 or COBRAProtein20 or COBRAProtein19 or COBRAProtein20 or COBRAProtein762 or COBRAProtein811 or COBRAProtein367 or COBRAProtein735 or COBRAProtein591 or COBRAProtein842 or COBRAProtein722 or COBRAProtein794 or COBRAProtein759 or COBRAProtein773 or COBRAProtein774 or COBRAProtein762 or COBRAProtein759 or COBRAProtein773 or COBRAProtein774 or COBRAProtein618 or COBRAProtein759 or COBRAProtein773 or COBRAProtein774 or COBRAProtein12 or COBRAProtein426 or COBRAProtein514 or COBRAProtein703 or COBRAProtein703 or COBRAProtein290 or COBRAProtein637 or COBRAProtein912.
- L-Threonine [extracellular] + L-Serine [cytoplasm] <-> L-Serine [extracellular] + L-Threonine [cytoplasm]. T01489 C7 (1.0L-Serine(CYTO)+1.0L-Threonine(EXTR)<=>1.0L-Serine(EXTR)+1.0L-Threonine(CYTO)), encoded by COBRAProtein213.
- L-Serine [extracellular] + H+ [extracellular] -> H+ [cytoplasm] + L-Serine [cytoplasm]. T00926 C7 (1.0L-Serine(EXTR)+1.0H+(EXTR)=>1.0L-Serine(CYTO)+1.0H+(CYTO)), encoded by COBRAProtein61 or COBRAProtein12 or COBRAProtein63 or COBRAProtein94 or COBRAProtein426 or COBRAProtein543 or COBRAProtein783 or COBRAProtein12 or COBRAProtein63 or COBRAProtein94 or COBRAProtein426 or COBRAProtein543 or COBRAProtein783 or COBRAProtein12 or COBRAProtein63 or COBRAProtein94 or COBRAProtein426 or COBRAProtein543 or COBRAProtein783 or COBRAProtein12 or COBRAProtein63 or COBRAProtein94 or COBRAProtein426 or COBRAProtein543 or COBRAProtein783 or COBRAProtein1 or COBRAProtein283 or COBRAProtein606 or COBRAProtein63 or COBRAProtein94 or COBRAProtein543 or COBRAProtein783 or COBRAProtein347 or COBRAProtein300 or COBRAProtein290 or COBRAProtein637 or COBRAProtein12 or COBRAProtein63 or COBRAProtein426 or COBRAProtein514 or COBRAProtein783 or COBRAProtein18 or COBRAProtein19 or COBRAProtein20 or COBRAProtein19 or COBRAProtein20 or COBRAProtein762 or COBRAProtein811 or COBRAProtein367 or COBRAProtein735 or COBRAProtein591 or COBRAProtein842 or COBRAProtein722 or COBRAProtein794 or COBRAProtein759 or COBRAProtein773 or COBRAProtein774 or COBRAProtein762 or COBRAProtein759 or COBRAProtein773 or COBRAProtein774 or COBRAProtein618 or COBRAProtein759 or COBRAProtein773 or COBRAProtein774 or COBRAProtein12 or COBRAProtein426 or COBRAProtein514 or COBRAProtein703 or COBRAProtein703 or COBRAProtein290 or COBRAProtein637 or COBRAProtein912.
- L-Serine [extracellular] + H+ [cytoplasm] <-> H+ [extracellular] + L-Serine [cytoplasm]. T01488 C7 (1.0L-Serine(EXTR)+1.0H+(CYTO)<=>1.0L-Serine(CYTO)+1.0H+(EXTR)), encoded by COBRAProtein12 or COBRAProtein63 or COBRAProtein94 or COBRAProtein426 or COBRAProtein543 or COBRAProtein783 or COBRAProtein300 or COBRAProtein842 or COBRAProtein618 or COBRAProtein213.
- H+ [mitochondrion] + L-Threonine [cytoplasm] <-> L-Threonine [mitochondrion] + H+ [cytoplasm]. T00714 901 0 C4 (1.0H+(MITO)+1.0L-Threonine(CYTO)<=>1.0H+(CYTO)+1.0L-Threonine(MITO)), encoded by COBRAProtein528 or COBRAProtein4 or COBRAProtein544 or COBRAProtein300 or COBRAProtein3 or COBRAProtein5 or COBRAProtein91 or COBRAProtein416 or COBRAProtein503 or COBRAProtein284 or COBRAProtein504 or COBRAProtein704 or COBRAProtein854 or COBRAProtein3 or COBRAProtein5 or COBRAProtein91 or COBRAProtein336 or COBRAProtein416 or COBRAProtein503 or COBRAProtein561 or COBRAProtein892 or COBRAProtein842 or COBRAProtein238 or COBRAProtein788 or COBRAProtein896 or COBRAProtein141 or COBRAProtein802 or COBRAProtein213 or COBRAProtein173 or COBRAProtein415 or COBRAProtein528 or COBRAProtein418.
- L-Threonine [cytoplasm] + ATP [cytoplasm] + H2O [cytoplasm] -> L-Threonine [extracellular] + Orthophosphate [cytoplasm] + ADP [cytoplasm]. T02578 0 0 901 0 0 C7 (1.0ATP(CYTO)+1.0H2O(CYTO)+1.0L-Threonine(CYTO)=>1.0Orthophosphate(CYTO)+1.0ADP(CYTO)+1.0L-Threonine(EXTR)), encoded by COBRAProtein230 or COBRAProtein111 or COBRAProtein113 or COBRAProtein448 or COBRAProtein449.
- L-Threonine [extracellular] + ATP [cytoplasm] + H2O [cytoplasm] -> L-Threonine [cytoplasm] + Orthophosphate [cytoplasm] + ADP [cytoplasm]. T02699 0 0 901 0 0 C7 (1.0ATP(CYTO)+1.0H2O(CYTO)+1.0L-Threonine(EXTR)=>1.0Orthophosphate(CYTO)+1.0ADP(CYTO)+1.0L-Threonine(CYTO)), encoded by COBRAProtein111 or COBRAProtein113 or COBRAProtein448 or COBRAProtein449.
- H+ [extracellular] + L-Threonine [cytoplasm] <-> L-Threonine [extracellular] + H+ [cytoplasm]. T00714 901 0 C7 (1.0H+(EXTR)+1.0L-Threonine(CYTO)<=>1.0H+(CYTO)+1.0L-Threonine(EXTR)), encoded by COBRAProtein528 or COBRAProtein4 or COBRAProtein544 or COBRAProtein300 or COBRAProtein284 or COBRAProtein504 or COBRAProtein704 or COBRAProtein854 or COBRAProtein3 or COBRAProtein5 or COBRAProtein91 or COBRAProtein336 or COBRAProtein416 or COBRAProtein503 or COBRAProtein561 or COBRAProtein892 or COBRAProtein842 or COBRAProtein238 or COBRAProtein788 or COBRAProtein896 or COBRAProtein141 or COBRAProtein802 or COBRAProtein213 or COBRAProtein173 or COBRAProtein415 or COBRAProtein528 or COBRAProtein418.
- GDP-mannose [extracellular] + GMP [cytoplasm] <-> GMP [extracellular] + GDP-mannose [cytoplasm]. T02217 C7 (1.0GDP-mannose(EXTR)+1.0GMP(CYTO)<=>1.0GDP-mannose(CYTO)+1.0GMP(EXTR)), encoded by COBRAProtein395.
- GMP [extracellular] <-> GMP [cytoplasm]. T01918 87 C7 (1.0GMP(EXTR)<=>1.0GMP(CYTO)), encoded by COBRAProtein327.
- L-Histidine [extracellular] + H+ [cytoplasm] <-> H+ [extracellular] + L-Histidine [cytoplasm]. T01234 C7 (1.0H+(CYTO)+1.0L-Histidine(EXTR)<=>1.0H+(EXTR)+1.0L-Histidine(CYTO)), encoded by COBRAProtein751 or COBRAProtein528 or COBRAProtein3 or COBRAProtein5 or COBRAProtein91 or COBRAProtein336 or COBRAProtein416 or COBRAProtein503 or COBRAProtein4 or COBRAProtein544 or COBRAProtein305 or COBRAProtein300 or COBRAProtein284 or COBRAProtein504 or COBRAProtein704 or COBRAProtein854 or COBRAProtein3 or COBRAProtein5 or COBRAProtein91 or COBRAProtein336 or COBRAProtein416 or COBRAProtein503 or COBRAProtein234 or COBRAProtein273 or COBRAProtein580 or COBRAProtein892 or COBRAProtein851 or COBRAProtein238 or COBRAProtein788 or COBRAProtein787 or COBRAProtein896 or COBRAProtein3 or COBRAProtein5 or COBRAProtein91 or COBRAProtein416 or COBRAProtein614 or COBRAProtein141 or COBRAProtein802 or COBRAProtein213 or COBRAProtein173 or COBRAProtein415 or COBRAProtein528 or COBRAProtein418.
- L-Histidine [cytoplasm] + ATP [cytoplasm] + H2O [cytoplasm] -> L-Histidine [extracellular] + Orthophosphate [cytoplasm] + ADP [cytoplasm]. T02631 335 0 0 0 0 C7 (1.0ATP(CYTO)+1.0H2O(CYTO)+1.0L-Histidine(CYTO)=>1.0Orthophosphate(CYTO)+1.0ADP(CYTO)+1.0L-Histidine(EXTR)), encoded by COBRAProtein111 or COBRAProtein113 or COBRAProtein448 or COBRAProtein449 or COBRAProtein118 or COBRAProtein436 or COBRAProtein230 or COBRAProtein111 or COBRAProtein113 or COBRAProtein448 or COBRAProtein449 or COBRAProtein15 or COBRAProtein777 or COBRAProtein295 or COBRAProtein841 or COBRAProtein118 or COBRAProtein436.
- L-Histidine [extracellular] <-> L-Histidine [cytoplasm]. T00748 2 C7 (1.0L-Histidine(EXTR)<=>1.0L-Histidine(CYTO)), encoded by COBRAProtein528 or COBRAProtein3 or COBRAProtein5 or COBRAProtein91 or COBRAProtein336 or COBRAProtein416 or COBRAProtein503 or COBRAProtein3 or COBRAProtein5 or COBRAProtein91 or COBRAProtein416 or COBRAProtein503 or COBRAProtein284 or COBRAProtein504 or COBRAProtein704 or COBRAProtein854 or COBRAProtein3 or COBRAProtein5 or COBRAProtein91 or COBRAProtein336 or COBRAProtein416 or COBRAProtein503 or COBRAProtein892 or COBRAProtein3 or COBRAProtein5 or COBRAProtein91 or COBRAProtein416 or COBRAProtein503 or COBRAProtein896 or COBRAProtein173 or COBRAProtein415 or COBRAProtein528.
- L-Histidine [extracellular] + ATP [cytoplasm] + H2O [cytoplasm] -> L-Histidine [cytoplasm] + Orthophosphate [cytoplasm] + ADP [cytoplasm]. T02699 0 0 909 0 0 C7 (1.0ATP(CYTO)+1.0H2O(CYTO)+1.0L-Histidine(EXTR)=>1.0Orthophosphate(CYTO)+1.0ADP(CYTO)+1.0L-Histidine(CYTO)), encoded by COBRAProtein111 or COBRAProtein113 or COBRAProtein448 or COBRAProtein449.
- L-Histidine [extracellular] + H+ [extracellular] -> H+ [cytoplasm] + L-Histidine [cytoplasm]. T00877 2 0 C7 (1.0H+(EXTR)+1.0L-Histidine(EXTR)=>1.0H+(CYTO)+1.0L-Histidine(CYTO)), encoded by COBRAProtein61 or COBRAProtein12 or COBRAProtein63 or COBRAProtein94 or COBRAProtein426 or COBRAProtein543 or COBRAProtein783 or COBRAProtein12 or COBRAProtein63 or COBRAProtein94 or COBRAProtein426 or COBRAProtein543 or COBRAProtein783 or COBRAProtein12 or COBRAProtein63 or COBRAProtein94 or COBRAProtein426 or COBRAProtein543 or COBRAProtein783 or COBRAProtein12 or COBRAProtein63 or COBRAProtein94 or COBRAProtein426 or COBRAProtein543 or COBRAProtein783 or COBRAProtein1 or COBRAProtein283 or COBRAProtein606 or COBRAProtein63 or COBRAProtein94 or COBRAProtein543 or COBRAProtein783 or COBRAProtein347 or COBRAProtein300 or COBRAProtein290 or COBRAProtein637 or COBRAProtein12 or COBRAProtein63 or COBRAProtein426 or COBRAProtein514 or COBRAProtein783 or COBRAProtein18 or COBRAProtein19 or COBRAProtein20 or COBRAProtein19 or COBRAProtein20 or COBRAProtein762 or COBRAProtein811 or COBRAProtein367 or COBRAProtein735 or COBRAProtein591 or COBRAProtein842 or COBRAProtein722 or COBRAProtein794 or COBRAProtein756 or COBRAProtein757 or COBRAProtein758 or COBRAProtein759 or COBRAProtein773 or COBRAProtein774 or COBRAProtein762 or COBRAProtein759 or COBRAProtein773 or COBRAProtein774 or COBRAProtein618 or COBRAProtein759 or COBRAProtein773 or COBRAProtein774 or COBRAProtein12 or COBRAProtein426 or COBRAProtein514 or COBRAProtein290 or COBRAProtein637 or COBRAProtein912.
- Zymosterol [extracellular] <-> Zymosterol [cytoplasm]. T03183 55 C7 (1.0Zymosterol(EXTR)<=>1.0Zymosterol(CYTO)), encoded by COBRAProtein595.
- ATP [cytoplasm] + H2O [cytoplasm] + Zymosterol [cytoplasm] -> Zymosterol [extracellular] + Orthophosphate [cytoplasm] + ADP [cytoplasm]. T02790 3609 0 0 0 0 C7 (1.0Zymosterol(CYTO)+1.0ATP(CYTO)+1.0H2O(CYTO)=>1.0Zymosterol(EXTR)+1.0Orthophosphate(CYTO)+1.0ADP(CYTO)), encoded by COBRAProtein256 or COBRAProtein525 or COBRAProtein731 or COBRAProtein127 or COBRAProtein556.
- Zymosterol [extracellular] + ATP [cytoplasm] + H2O [cytoplasm] -> Orthophosphate [cytoplasm] + ADP [cytoplasm] + Zymosterol [cytoplasm]. T02674 55 0 0 0 0 C7 (1.0Zymosterol(EXTR)+1.0ATP(CYTO)+1.0H2O(CYTO)=>1.0Zymosterol(CYTO)+1.0Orthophosphate(CYTO)+1.0ADP(CYTO)), encoded by COBRAProtein111 or COBRAProtein113 or COBRAProtein448 or COBRAProtein449 or COBRAProtein111 or COBRAProtein113 or COBRAProtein448 or COBRAProtein449.
- Putrescine [extracellular] + H+ [extracellular] -> H+ [cytoplasm] + Putrescine [cytoplasm]. T01396 C7 (1.0Putrescine(EXTR)+1.0H+(EXTR)=>1.0Putrescine(CYTO)+1.0H+(CYTO)), encoded by COBRAProtein12 or COBRAProtein63 or COBRAProtein94 or COBRAProtein426 or COBRAProtein543 or COBRAProtein783 or COBRAProtein12 or COBRAProtein63 or COBRAProtein94 or COBRAProtein426 or COBRAProtein543 or COBRAProtein783 or COBRAProtein12 or COBRAProtein63 or COBRAProtein94 or COBRAProtein426 or COBRAProtein543 or COBRAProtein783 or COBRAProtein12 or COBRAProtein63 or COBRAProtein94 or COBRAProtein426 or COBRAProtein543 or COBRAProtein783 or COBRAProtein1 or COBRAProtein283 or COBRAProtein606 or COBRAProtein63 or COBRAProtein94 or COBRAProtein543 or COBRAProtein783 or COBRAProtein347 or COBRAProtein290 or COBRAProtein637 or COBRAProtein12 or COBRAProtein63 or COBRAProtein426 or COBRAProtein514 or COBRAProtein783 or COBRAProtein19 or COBRAProtein20 or COBRAProtein19 or COBRAProtein20 or COBRAProtein367 or COBRAProtein735 or COBRAProtein591 or COBRAProtein759 or COBRAProtein773 or COBRAProtein774 or COBRAProtein759 or COBRAProtein773 or COBRAProtein774 or COBRAProtein618 or COBRAProtein759 or COBRAProtein773 or COBRAProtein774 or COBRAProtein12 or COBRAProtein426 or COBRAProtein514 or COBRAProtein290 or COBRAProtein637 or COBRAProtein912.
- H+ [extracellular] + Putrescine [cytoplasm] <-> Putrescine [extracellular] + H+ [cytoplasm]. T01465 C7 (1.0Putrescine(CYTO)+1.0H+(EXTR)<=>1.0Putrescine(EXTR)+1.0H+(CYTO)), encoded by COBRAProtein61 or COBRAProtein544 or COBRAProtein300 or COBRAProtein238 or COBRAProtein141 or COBRAProtein418.
- Ergosterol [extracellular] <-> Ergosterol [cytoplasm]. T03183 57 C7 (1.0Ergosterol(EXTR)<=>1.0Ergosterol(CYTO)), encoded by COBRAProtein595.
- ATP [cytoplasm] + H2O [cytoplasm] + Ergosterol [cytoplasm] -> Ergosterol [extracellular] + Orthophosphate [cytoplasm] + ADP [cytoplasm]. T02790 1344 0 0 0 0 C7 (1.0Ergosterol(CYTO)+1.0ATP(CYTO)+1.0H2O(CYTO)=>1.0Ergosterol(EXTR)+1.0Orthophosphate(CYTO)+1.0ADP(CYTO)), encoded by COBRAProtein256 or COBRAProtein525 or COBRAProtein731 or COBRAProtein127 or COBRAProtein556.
- Ergosterol [extracellular] + ATP [cytoplasm] + H2O [cytoplasm] -> Orthophosphate [cytoplasm] + ADP [cytoplasm] + Ergosterol [cytoplasm]. T02674 57 0 0 0 0 C7 (1.0Ergosterol(EXTR)+1.0ATP(CYTO)+1.0H2O(CYTO)=>1.0Ergosterol(CYTO)+1.0Orthophosphate(CYTO)+1.0ADP(CYTO)), encoded by COBRAProtein111 or COBRAProtein113 or COBRAProtein448 or COBRAProtein449 or COBRAProtein111 or COBRAProtein113 or COBRAProtein448 or COBRAProtein449.
- H+ [extracellular] + Pyridoxal [extracellular] -> H+ [cytoplasm] + Pyridoxal [cytoplasm]. T01643 C7 (1.0Pyridoxal(EXTR)+1.0H+(EXTR)=>1.0Pyridoxal(CYTO)+1.0H+(CYTO)), encoded by COBRAProtein153 or COBRAProtein706 or COBRAProtein730 or COBRAProtein771 or COBRAProtein844 or COBRAProtein235.
- H+ [extracellular] + Pyridoxal [cytoplasm] <-> Pyridoxal [extracellular] + H+ [cytoplasm]. T00434 C7 (1.0Pyridoxal(CYTO)+1.0H+(EXTR)<=>1.0Pyridoxal(EXTR)+1.0H+(CYTO)), encoded by COBRAProtein238 or COBRAProtein788 or COBRAProtein418.
- Spermidine [extracellular] + H+ [extracellular] -> H+ [cytoplasm] + Spermidine [cytoplasm]. T01409 C7 (1.0Spermidine(EXTR)+1.0H+(EXTR)=>1.0Spermidine(CYTO)+1.0H+(CYTO)), encoded by COBRAProtein12 or COBRAProtein63 or COBRAProtein94 or COBRAProtein426 or COBRAProtein543 or COBRAProtein783 or COBRAProtein12 or COBRAProtein63 or COBRAProtein94 or COBRAProtein426 or COBRAProtein543 or COBRAProtein783 or COBRAProtein12 or COBRAProtein63 or COBRAProtein94 or COBRAProtein426 or COBRAProtein543 or COBRAProtein783 or COBRAProtein12 or COBRAProtein63 or COBRAProtein94 or COBRAProtein426 or COBRAProtein543 or COBRAProtein783 or COBRAProtein1 or COBRAProtein283 or COBRAProtein606 or COBRAProtein63 or COBRAProtein94 or COBRAProtein543 or COBRAProtein783 or COBRAProtein347 or COBRAProtein290 or COBRAProtein637 or COBRAProtein12 or COBRAProtein63 or COBRAProtein426 or COBRAProtein514 or COBRAProtein783 or COBRAProtein19 or COBRAProtein20 or COBRAProtein19 or COBRAProtein20 or COBRAProtein367 or COBRAProtein735 or COBRAProtein591 or COBRAProtein759 or COBRAProtein773 or COBRAProtein774 or COBRAProtein759 or COBRAProtein773 or COBRAProtein774 or COBRAProtein618 or COBRAProtein759 or COBRAProtein773 or COBRAProtein774 or COBRAProtein12 or COBRAProtein426 or COBRAProtein514 or COBRAProtein290 or COBRAProtein637 or COBRAProtein912.
- H+ [extracellular] + Spermidine [cytoplasm] <-> Spermidine [extracellular] + H+ [cytoplasm]. T01466 C7 (1.0Spermidine(CYTO)+1.0H+(EXTR)<=>1.0Spermidine(EXTR)+1.0H+(CYTO)), encoded by COBRAProtein61 or COBRAProtein544 or COBRAProtein238 or COBRAProtein141 or COBRAProtein418.
- Acetate [extracellular] <-> Acetate [cytoplasm]. T02384 C9 (1.0Acetate(EXTR)<=>1.0Acetate(CYTO)), encoded by COBRAProtein128 or COBRAProtein226 or COBRAProtein264 or COBRAProtein552 or COBRAProtein599 or COBRAProtein831 or COBRAProtein157 or COBRAProtein168 or COBRAProtein247 or COBRAProtein768 or COBRAProtein220 or COBRAProtein168 or COBRAProtein246 or COBRAProtein247 or COBRAProtein246 or COBRAProtein247 or COBRAProtein157 or COBRAProtein168 or COBRAProtein768 or COBRAProtein613.
- H+ [extracellular] + Acetate [cytoplasm] <-> Acetate [extracellular] + H+ [cytoplasm]. T00715 C7 (1.0Acetate(CYTO)+1.0H+(EXTR)<=>1.0Acetate(EXTR)+1.0H+(CYTO)), encoded by COBRAProtein528 or COBRAProtein3 or COBRAProtein5 or COBRAProtein91 or COBRAProtein336 or COBRAProtein416 or COBRAProtein503 or COBRAProtein3 or COBRAProtein5 or COBRAProtein91 or COBRAProtein336 or COBRAProtein416 or COBRAProtein503 or COBRAProtein892 or COBRAProtein896 or COBRAProtein3 or COBRAProtein5 or COBRAProtein91 or COBRAProtein416 or COBRAProtein173 or COBRAProtein415 or COBRAProtein528.